Pyridoxine 5'-phosphate biosynthesis in Sphingomonas hengshuiensis

Class: Cofactor biosynthesis. Proteins placed by automatic annotation (unreviewed entries).

Sub-pathway: pyridoxine 5'-phosphate from D-erythrose 4-phosphate
Step 4 of 5: 4-hydroxythreonine-4-phosphate dehydrogenase (EC 1.1.1.262). Genes: pdxA (TS85_09125, A0A7U4J7Y6)
  4-(phosphooxy)-L-threonine + NAD(+) = 3-amino-2-oxopropyl phosphate + CO2 + NADH [RHEA:32275]
Step 5 of 5: pyridoxine 5'-phosphate synthase (EC 2.6.99.2). Genes: pdxJ (TS85_16825, A0A7U4LG37)
  3-amino-2-oxopropyl phosphate + 1-deoxy-D-xylulose 5-phosphate = pyridoxine 5'-phosphate + phosphate + 2 H2O + H(+) [RHEA:15265]
